Organism: Tolypocladium capitatum. Proteins placed by automatic annotation (unreviewed entries).

Sub-pathway: L-histidine from 5-phospho-alpha-D-ribose 1-diphosphate
Step 1 of 9: ATP phosphoribosyltransferase (EC 2.4.2.17). Genes: TCAP_06386 (A0A2K3Q7Z1)
  1-(5-phospho-beta-D-ribosyl)-ATP + diphosphate = 5-phospho-alpha-D-ribose 1-diphosphate + ATP [RHEA:18473]
Step 3 of 9: phosphoribosyl-AMP cyclohydrolase (EC 3.5.4.19); phosphoribosyl-ATP diphosphatase (EC 3.6.1.31); histidinol dehydrogenase (EC 1.1.1.23). Genes: TCAP_05525 (A0A2K3QAG5)
  1-(5-phospho-beta-D-ribosyl)-5'-AMP + H2O = 1-(5-phospho-beta-D-ribosyl)-5-[(5-phospho-beta-D-ribosylamino)methylideneamino]imidazole-4-carboxamide [RHEA:20049]
  1-(5-phospho-beta-D-ribosyl)-ATP + H2O = 1-(5-phospho-beta-D-ribosyl)-5'-AMP + diphosphate + H(+) [RHEA:22828]
  L-histidinol + 2 NAD(+) + H2O = L-histidine + 2 NADH + 3 H(+) [RHEA:20641]
Step 4 of 9: 1-(5-phosphoribosyl)-5-[(5-phosphoribosylamino)methylideneamino]imidazole-4-carboxamide isomerase (EC 5.3.1.16). Genes: TCAP_06907 (A0A2K3Q6L5)
  1-(5-phospho-beta-D-ribosyl)-5-[(5-phospho-beta-D-ribosylamino)methylideneamino]imidazole-4-carboxamide = 5-[(5-phospho-1-deoxy-D-ribulos-1-ylimino)methylamino]-1-(5-phospho-beta-D-ribosyl)imidazole-4-carboxamide [RHEA:15469]
Step 5 of 9: imidazole glycerol-phosphate synthase (EC 4.3.2.10); glutaminase (EC 3.5.1.2). Genes: TCAP_03886 (A0A2K3QF81)
  5-[(5-phospho-1-deoxy-D-ribulos-1-ylimino)methylamino]-1-(5-phospho-beta-D-ribosyl)imidazole-4-carboxamide + L-glutamine = D-erythro-1-(imidazol-4-yl)glycerol 3-phosphate + 5-amino-1-(5-phospho-beta-D-ribosyl)imidazole-4-carboxamide + L-glutamate + H(+) [RHEA:24793]
  L-glutamine + H2O = L-glutamate + NH4(+) [RHEA:15889]
Step 8 of 9: histidinol-phosphatase (EC 3.1.3.15). Genes: TCAP_00689 (A0A2K3QPB7)
  L-histidinol phosphate + H2O = L-histidinol + phosphate [RHEA:14465]

Pathway: L-histidine biosynthesis (amino-acid biosynthesis) in Tolypocladium capitatum.
